One subsystem of EMBL GEMs Mycobacterium alsense DSM 45230, a genome-scale metabolic model of Mycobacterium alsense DSM 45230: 41 reactions and 36 genes.
The model file names no subsystems; reactions are grouped by the subsystem or pathway that their identifiers have in BiGG, VMH, KEGG or MetaCyc, so a group may be only a fragment of its pathway.

- 3-Oxooctadecanoyl-CoA + Coenzyme A <=> Acetyl-CoA + Palmitoyl-CoA (n-C16:0CoA) in the cytosol. Acetyl-CoA acyltransferase (hexadecanoyl-CoA), (r), encoded by WP_067325272.1 or WP_083137156.1 or WP_083138624.1 or WP_083139731.1 or WP_083140731.1.
- 2 Acetyl-CoA <=> Acetoacetyl-CoA + Coenzyme A in the cytosol. Acetyl-CoA C-acetyltransferase (EC 2.3.1.9), encoded by WP_067325272.1 or WP_067327373.1 or WP_083137156.1 or WP_083138367.1 or WP_083138624.1 or WP_083139731.1 or WP_083140731.1 or WP_083141085.1.
- Acetoacetyl-CoA + Coenzyme A => 2 Acetyl-CoA in the cytosol. 3-ketoacyl-CoA thiolase (EC 2.3.1.9), encoded by WP_067325272.1 or WP_083139731.1 or WP_083140731.1.
- Acetyl-CoA + Butanoyl-CoA <=> 3-Oxohexanoyl-CoA + Coenzyme A in the cytosol. Acetyl-CoA C-acyltransferase (butanoyl-CoA) (r) (EC 2.3.1.9), encoded by WP_067325272.1 or WP_083137156.1 or WP_083138624.1 or WP_083139731.1 or WP_083140731.1.
- Acetyl-CoA + Hexanoyl-CoA (n-C6:0CoA) <=> 3-Oxooctanoyl-CoA + Coenzyme A in the cytosol. Acetyl-CoA C-acyltransferase (hexanoyl-CoA) (r) (EC 2.3.1.9), encoded by WP_067325272.1 or WP_083137156.1 or WP_083138624.1 or WP_083139731.1 or WP_083140731.1.
- Acetyl-CoA + Octanoyl-CoA (n-C8:0CoA) <=> 3-Oxodecanoyl-CoA + Coenzyme A in the cytosol. Acetyl-CoA C-acyltransferase (octanoyl-CoA) (r) (EC 2.3.1.9), encoded by WP_067325272.1 or WP_083137156.1 or WP_083138624.1 or WP_083139731.1 or WP_083140731.1.
- Acetyl-CoA + Dodecanoyl-CoA (n-C12:0CoA) <=> 3-Oxotetradecanoyl-CoA + Coenzyme A in the cytosol. Acetyl-CoA C-acyltransferase (dodecanoyl-CoA) (r) (EC 2.3.1.9), encoded by WP_067325272.1 or WP_083137156.1 or WP_083138624.1 or WP_083139731.1 or WP_083140731.1.
- Acetyl-CoA + Tetradecanoyl-CoA (n-C14:0CoA) <=> 3-Oxohexadecanoyl-CoA + Coenzyme A in the cytosol. Acetyl-CoA C-acyltransferase (tetradecanoyl-CoA) (r) (EC 2.3.1.9), encoded by WP_067325272.1 or WP_083137156.1 or WP_083138624.1 or WP_083139731.1 or WP_083140731.1.
- Acetyl-CoA + ATP + Bicarbonate => ADP + H+ + Malonyl-CoA + Phosphate in the cytosol. Acetyl-CoA carboxylase (EC 6.4.1.2), encoded by (WP_083139388.1 and WP_083139389.1) or (WP_083139388.1 and WP_083139579.1).
- Acyl carrier protein + Malonyl-CoA <=> Coenzyme A + Malonyl-[acyl-carrier protein] in the cytosol. Malonyl-CoA-ACP transacylase (EC 2.3.1.86), encoded by WP_083136048.1 or WP_083137525.1.
- Acetyl-ACP + H+ + Malonyl-[acyl-carrier protein] => Acyl carrier protein + Acetoacetyl-ACP + CO2 in the cytosol. Beta-ketoacyl-ACP synthase (EC 2.3.1.86), encoded by WP_083137329.1 or WP_083138844.1.
- Acyl carrier protein + Acetyl-CoA <=> Acetyl-ACP + Coenzyme A in the cytosol. Acetyl-CoA ACP transacylase (EC 2.3.1.86), encoded by WP_083137329.1 or WP_083138734.1 or WP_083138844.1.
- Acetyl-CoA + H+ + Malonyl-[acyl-carrier protein] => Acetoacetyl-ACP + CO2 + Coenzyme A in the cytosol. Beta-ketoacyl-ACP synthase (2) (EC 2.3.1.180), encoded by WP_083138734.1 or WP_083138844.1.
- H+ + Malonyl-[acyl-carrier protein] => Acetyl-ACP + CO2 in the cytosol. Malonyl-ACP decarboxylase (EC 4.1.1.87), encoded by WP_083138844.1.
- Flavin adenine dinucleotide oxidized + Palmitoyl-CoA (n-C16:0CoA) <=> Flavin adenine dinucleotide reduced + Trans-Hexadec-2-enoyl-CoA in the cytosol. Acyl-CoA dehydrogenase (hexadecanoyl-CoA) (EC 1.3.99.3), encoded by WP_083136395.1 or WP_083137047.1 or WP_083137066.1 or WP_083137155.1 or WP_083138212.1 or WP_083138876.1 or WP_083139729.1 or WP_083140082.1.
- Hexadecenoyl-CoA (n-C16:1CoA) <=> Trans-Hexadec-2-enoyl-CoA in the cytosol. 3-cis-2-trans-enoyl-CoA isomerase (EC 5.3.3.8), encoded by WP_083136037.1 or WP_083136213.1 or WP_083136658.1 or WP_083136798.1 or WP_083137159.1 or WP_083139354.1 or WP_083140077.1 or WP_083141021.1.
- (S)-3-Hydroxyhexadecanoyl-CoA <=> H2O + Trans-Hexadec-2-enoyl-CoA in the cytosol. 3-hydroxyacyl-CoA dehydratase (3-hydroxyhexadecanoyl-CoA) (EC 4.2.1.74), encoded by WP_083136037.1 or WP_083136213.1 or WP_083136658.1 or WP_083136798.1 or WP_083137159.1 or WP_083139074.1 or WP_083139354.1 or WP_083140077.1 or WP_083140735.1 or WP_083141021.1.
- Butanoyl-CoA + Flavin adenine dinucleotide oxidized <=> Crotonoyl-CoA + Flavin adenine dinucleotide reduced in the cytosol. Acyl-CoA dehydrogenase (butanoyl-CoA) (EC 1.3.99.3), encoded by WP_083136395.1 or WP_083137047.1 or WP_083137066.1 or WP_083137155.1 or WP_083138212.1 or WP_083138876.1 or WP_083139729.1 or WP_083140082.1.
- (S)-3-Hydroxybutanoyl-CoA <=> Crotonoyl-CoA + H2O in the cytosol. 3-hydroxyacyl-CoA dehydratase (3-hydroxybutanoyl-CoA) (EC 4.2.1.55), encoded by WP_083136037.1 or WP_083136213.1 or WP_083136658.1 or WP_083136798.1 or WP_083137159.1 or WP_083139354.1 or WP_083139810.1 or WP_083140077.1 or WP_083140735.1 or WP_083141021.1.
- Flavin adenine dinucleotide oxidized + Hexanoyl-CoA (n-C6:0CoA) <=> Flavin adenine dinucleotide reduced + Trans-Hex-2-enoyl-CoA in the cytosol. Acyl-CoA dehydrogenase (hexanoyl-CoA) (EC 1.3.99.3), encoded by WP_083136395.1 or WP_083137047.1 or WP_083137066.1 or WP_083137155.1 or WP_083138212.1 or WP_083138876.1 or WP_083139729.1 or WP_083140082.1.
- (S)-3-Hydroxyhexanoyl-CoA <=> H2O + Trans-Hex-2-enoyl-CoA in the cytosol. 3-hydroxyacyl-CoA dehydratase (3-hydroxyhexanoyl-CoA) (EC 4.2.1.74), encoded by WP_083136037.1 or WP_083136213.1 or WP_083136658.1 or WP_083136798.1 or WP_083137159.1 or WP_083139074.1 or WP_083139354.1 or WP_083140077.1 or WP_083140735.1 or WP_083141021.1.
- Flavin adenine dinucleotide oxidized + Octanoyl-CoA (n-C8:0CoA) <=> Flavin adenine dinucleotide reduced + Trans-Oct-2-enoyl-CoA in the cytosol. Acyl-CoA dehydrogenase (octanoyl-CoA) (EC 1.3.99.3), encoded by WP_083136395.1 or WP_083137047.1 or WP_083137066.1 or WP_083137155.1 or WP_083138212.1 or WP_083138876.1 or WP_083139729.1 or WP_083140082.1.
- (S)-3-Hydroxyoctanoyl-CoA <=> H2O + Trans-Oct-2-enoyl-CoA in the cytosol. 3-hydroxyacyl-CoA dehydratase (3-hydroxyoctanoyl-CoA) (EC 4.2.1.74), encoded by WP_083136037.1 or WP_083136213.1 or WP_083136658.1 or WP_083136798.1 or WP_083137159.1 or WP_083139074.1 or WP_083139354.1 or WP_083140077.1 or WP_083140735.1 or WP_083141021.1.
- Dodecanoyl-CoA (n-C12:0CoA) + Flavin adenine dinucleotide oxidized => Trans-Dodec-2-enoyl-CoA + Flavin adenine dinucleotide reduced in the cytosol. Acyl-CoA dehydrogenase (dodecanoyl-CoA) (EC 1.3.99.3), encoded by WP_083136395.1 or WP_083137047.1 or WP_083137066.1 or WP_083137155.1 or WP_083138212.1 or WP_083138876.1 or WP_083139729.1 or WP_083140082.1.
- (S)-3-Hydroxydodecanoyl-CoA <=> Trans-Dodec-2-enoyl-CoA + H2O in the cytosol. 3-hydroxyacyl-CoA dehydratase (3-hydroxydodecanoyl-CoA) (EC 4.2.1.74), encoded by WP_083136037.1 or WP_083136213.1 or WP_083136658.1 or WP_083136798.1 or WP_083137159.1 or WP_083139354.1 or WP_083140077.1 or WP_083140735.1 or WP_083141021.1.
- Flavin adenine dinucleotide oxidized + Tetradecanoyl-CoA (n-C14:0CoA) <=> Flavin adenine dinucleotide reduced + Trans-Tetradec-2-enoyl-CoA in the cytosol. Acyl-CoA dehydrogenase (tetradecanoyl-CoA) (EC 1.3.99.3), encoded by WP_083136395.1 or WP_083137047.1 or WP_083137066.1 or WP_083137155.1 or WP_083138212.1 or WP_083138876.1 or WP_083139729.1 or WP_083140082.1.
- Tetradecenoyl-CoA (n-C14:1CoA) <=> Trans-Tetradec-2-enoyl-CoA in the cytosol. 3-cis-2-trans-enoyl-CoA isomerase (EC 5.3.3.8), encoded by WP_083136037.1 or WP_083136213.1 or WP_083136658.1 or WP_083136798.1 or WP_083137159.1 or WP_083139354.1 or WP_083140077.1 or WP_083141021.1.
- (S)-3-Hydroxytetradecanoyl-CoA <=> H2O + Trans-Tetradec-2-enoyl-CoA in the cytosol. 3-hydroxyacyl-CoA dehydratase (3-hydroxytetradecanoyl-CoA) (EC 4.2.1.74), encoded by WP_083136037.1 or WP_083136213.1 or WP_083136658.1 or WP_083136798.1 or WP_083137159.1 or WP_083139074.1 or WP_083139354.1 or WP_083140077.1 or WP_083140735.1 or WP_083141021.1.
- Flavin adenine dinucleotide oxidized + Stearoyl-CoA (n-C18:0CoA) <=> Flavin adenine dinucleotide reduced + Trans-Octadec-2-enoyl-CoA in the cytosol. Acyl-CoA dehydrogenase (octadecanoyl-CoA), encoded by WP_083136395.1 or WP_083137047.1 or WP_083137066.1 or WP_083137155.1 or WP_083138212.1 or WP_083138876.1 or WP_083139729.1 or WP_083140082.1.
- Octadecenoyl-CoA (n-C18:1CoA) <=> Trans-Octadec-2-enoyl-CoA in the cytosol. 3-cis-2-trans-enoyl-CoA isomerase (EC 5.3.3.8), encoded by WP_083136037.1 or WP_083136213.1 or WP_083136658.1 or WP_083136798.1 or WP_083137159.1 or WP_083139354.1 or WP_083140077.1 or WP_083141021.1.
- (S)-3-Hydroxyoctadecanoyl-CoA <=> H2O + Trans-Octadec-2-enoyl-CoA in the cytosol. 3-hydroxyacyl-CoA dehydratase (3-hydroxyoctadecanoyl-CoA) (EC 4.2.1.134), encoded by WP_083136037.1 or WP_083136213.1 or WP_083136658.1 or WP_083136798.1 or WP_083137159.1 or WP_083139354.1 or WP_083140077.1 or WP_083141021.1.
- (S)-3-Hydroxydecanoyl-CoA <=> Trans-Dec-2-enoyl-CoA + H2O in the cytosol. 3-hydroxyacyl-CoA dehydratase (3-hydroxydecanoyl-CoA) (EC 4.2.1.74), encoded by WP_083136037.1 or WP_083136213.1 or WP_083136658.1 or WP_083136798.1 or WP_083137159.1 or WP_083139074.1 or WP_083139354.1 or WP_083140077.1 or WP_083140735.1 or WP_083141021.1.
- Decanoyl-CoA (n-C10:0CoA) + Flavin adenine dinucleotide oxidized <=> Trans-Dec-2-enoyl-CoA + Flavin adenine dinucleotide reduced in the cytosol. Acyl-CoA dehydrogenase (decanoyl-CoA) (EC 1.3.99.3), encoded by WP_083136395.1 or WP_083137047.1 or WP_083137066.1 or WP_083137155.1 or WP_083138212.1 or WP_083138876.1 or WP_083139729.1 or WP_083140082.1.
- (S)-3-Hydroxybutanoyl-CoA + Nicotinamide adenine dinucleotide => Acetoacetyl-CoA + H+ + Nicotinamide adenine dinucleotide - reduced in the cytosol. 3-hydroxyacyl-CoA dehydrogenase (acetoacetyl-CoA) (EC 1.1.1.35), encoded by WP_067325240.1.
- (S)-3-Hydroxyhexanoyl-CoA + Nicotinamide adenine dinucleotide => 3-Oxohexanoyl-CoA + H+ + Nicotinamide adenine dinucleotide - reduced in the cytosol. 3-hydroxyacyl-CoA dehydrogenase (3-oxohexanoyl-CoA) (EC 1.1.1.35), encoded by WP_067325240.1.
- (S)-3-Hydroxyoctanoyl-CoA + Nicotinamide adenine dinucleotide => 3-Oxooctanoyl-CoA + H+ + Nicotinamide adenine dinucleotide - reduced in the cytosol. 3-hydroxyacyl-CoA dehydrogenase (3-oxooctanoyl-CoA) (EC 1.1.1.35), encoded by WP_067325240.1.
- (S)-3-Hydroxydecanoyl-CoA + Nicotinamide adenine dinucleotide => 3-Oxodecanoyl-CoA + H+ + Nicotinamide adenine dinucleotide - reduced in the cytosol. 3-hydroxyacyl-CoA dehydrogenase (3-oxodecanoyl-CoA) (EC 1.1.1.35), encoded by WP_067325240.1.
- (S)-3-Hydroxydodecanoyl-CoA + Nicotinamide adenine dinucleotide => 3-Oxododecanoyl-CoA + H+ + Nicotinamide adenine dinucleotide - reduced in the cytosol. 3-hydroxyacyl-CoA dehydrogenase (3-oxododecanoyl-CoA) (EC 1.1.1.35), encoded by WP_067325240.1.
- 3-Oxododecanoyl-CoA + Coenzyme A => Acetyl-CoA + Decanoyl-CoA (n-C10:0CoA) in the cytosol. Acetyl-CoA C-acyltransferase (decanoyl-CoA) (r) (EC 2.3.1.9), encoded by WP_067325272.1 or WP_083137156.1 or WP_083138624.1 or WP_083139731.1 or WP_083140731.1.
- (S)-3-Hydroxytetradecanoyl-CoA + Nicotinamide adenine dinucleotide => 3-Oxotetradecanoyl-CoA + H+ + Nicotinamide adenine dinucleotide - reduced in the cytosol. 3-hydroxyacyl-CoA dehydrogenase (3-oxotetradecanoyl-CoA) (EC 1.1.1.35), encoded by WP_067325240.1.
- (S)-3-Hydroxyhexadecanoyl-CoA + Nicotinamide adenine dinucleotide => 3-Oxohexadecanoyl-CoA + H+ + Nicotinamide adenine dinucleotide - reduced in the cytosol. 3-hydroxyacyl-CoA dehydrogenase (3-oxohexadecanoyl-CoA) (EC 1.1.1.35), encoded by WP_067325240.1.

Subsystem: Membrane Lipid Metabolism